A KEGG organism pathway
Organism: Aeromonas schubertii (Prokaryotes > Bacteria > other Gammaproteobacteria > Aeromonas)
Derived from the reference map by orthology, which does not show that the pathway is active here.
Only part of this genome's gene assignments is listed here.

Reaction sequence 1
Step 1: GTP => 2,5-Diamino-6-(5-phospho-D-ribosylamino)pyrimidin-4(3H)-one. GTP + 4 H2O <=> Formate + 2,5-Diamino-6-(5-phospho-D-ribosylamino)pyrimidin-4(3H)-one + 2 Orthophosphate (R00425, EC 3.5.4.25). Catalysed by GTP cyclohydrolase II: ribA (WL1483_3865).
Step 2: 2,5-Diamino-6-(5-phospho-D-ribosylamino)pyrimidin-4(3H)-one => 5-Amino-6-(5'-phosphoribosylamino)uracil. 2,5-Diamino-6-(5-phospho-D-ribosylamino)pyrimidin-4(3H)-one + H2O <=> 5-Amino-6-(5'-phosphoribosylamino)uracil + Ammonia (R03459, EC 3.5.4.26). Catalysed by diaminohydroxyphosphoribosylaminopyrimidine deaminase / 5-amino-6-(5-phosphoribosylamino)uracil reductase: ribD (WL1483_2121).
Step 3: 5-Amino-6-(5'-phosphoribosylamino)uracil => 5-Amino-6-(5'-phospho-D-ribitylamino)uracil. 5-Amino-6-(5'-phospho-D-ribitylamino)uracil + NADP+ <=> 5-Amino-6-(5'-phosphoribosylamino)uracil + NADPH + H+ (R03458, EC 1.1.1.193). Catalysed by diaminohydroxyphosphoribosylaminopyrimidine deaminase / 5-amino-6-(5-phosphoribosylamino)uracil reductase: ribD.
Step 4: 5-Amino-6-(5'-phospho-D-ribitylamino)uracil => 5-Amino-6-(1-D-ribitylamino)uracil. 5-Amino-6-(5'-phospho-D-ribitylamino)uracil + H2O <=> 5-Amino-6-(1-D-ribitylamino)uracil + Orthophosphate (R07280, EC 3.1.3.104). Catalysed by FMN hydrolase / 5-amino-6-(5-phospho-D-ribitylamino)uracil phosphatase: WL1483_2905.
Step 5: New starting compound: D-Ribulose 5-phosphate => L-3,4-Dihydroxybutan-2-one 4-phosphate. D-Ribulose 5-phosphate <=> L-3,4-Dihydroxybutan-2-one 4-phosphate + Formate (R07281, EC 4.1.99.12). Catalysed by 3,4-dihydroxy 2-butanone 4-phosphate synthase: ribB (WL1483_2655).
Step 6: 5-Amino-6-(1-D-ribitylamino)uracil + L-3,4-Dihydroxybutan-2-one 4-phosphate => 6,7-Dimethyl-8-(D-ribityl)lumazine. 5-Amino-6-(1-D-ribitylamino)uracil + L-3,4-Dihydroxybutan-2-one 4-phosphate <=> 6,7-Dimethyl-8-(D-ribityl)lumazine + 2 H2O + Orthophosphate (R04457, EC 2.5.1.78). Catalysed by 6,7-dimethyl-8-ribityllumazine synthase: ribH (WL1483_3012).
Step 7: 6,7-Dimethyl-8-(D-ribityl)lumazine => Riboflavin. 2 6,7-Dimethyl-8-(D-ribityl)lumazine <=> Riboflavin + 5-Amino-6-(1-D-ribitylamino)uracil (R00066, EC 2.5.1.9). Catalysed by riboflavin synthase: ribE (WL1483_2339), ribE (WL1483_3105).
Step 8: Riboflavin => FMN. ATP + Riboflavin <=> ADP + FMN (R00549, EC 2.7.1.26). Catalysed by riboflavin kinase / FMN adenylyltransferase: ribF (WL1483_1325).
Step 9: FMN => FAD. ATP + FMN <=> Diphosphate + FAD (R00161, EC 2.7.7.2). Catalysed by riboflavin kinase / FMN adenylyltransferase: ribF.

Further reactions
  FMN => Riboflavin. FMN + H2O <=> Riboflavin + Orthophosphate (R00548, EC 3.1.3.102). Catalysed by FMN hydrolase / 5-amino-6-(5-phospho-D-ribitylamino)uracil phosphatase: WL1483_2905.
  Riboflavin => Reduced riboflavin. Reduced riboflavin + NADP+ <=> Riboflavin + NADPH + H+ (R05707, EC 1.5.1.41). Catalysed by NAD(P)H-flavin reductase: WL1483_3929, fre (WL1483_783).
  FMN => Reduced FMN. Reduced FMN + NAD+ <=> FMN + NADH + H+ (R05705, EC 1.5.1.41). Catalysed by NAD(P)H-flavin reductase: WL1483_3929, fre.
  Dimethylallyl phosphate + Reduced FMN => Prenylated FMNH2. Dimethylallyl phosphate + Reduced FMN <=> Prenylated FMNH2 + Orthophosphate (R11225, EC 2.5.1.129). Catalysed by flavin prenyltransferase: WL1483_4718.
  FMN => Reduced FMN. Reduced FMN + NADP+ <=> FMN + NADPH + H+ (R05706, EC 1.5.1.38). Catalysed by FMN reductase (NADPH): nfsA (WL1483_639).
  Riboflavin => Reduced riboflavin. Reduced riboflavin + NAD+ <=> Riboflavin + NADH + H+ (R09750, EC 1.5.1.41). Catalysed by NAD(P)H-flavin reductase: WL1483_3929, fre.
  Dimethylallyl diphosphate => Dimethylallyl phosphate. Dimethylallyl diphosphate + H2O <=> Dimethylallyl phosphate + Orthophosphate (R12896, EC 3.6.1.-). Catalysed by ADP-ribose diphosphatase: nudF (WL1483_106); phosphatase NudJ: nudJ (WL1483_2281).

This pathway is Riboflavin metabolism - Aeromonas schubertii.
KEGG pathway asr00740
Class: Metabolism > Metabolism of cofactors and vitamins

Modules complete in this genome
  Riboflavin biosynthesis, plants and bacteria, GTP => riboflavin/FMN/FAD (M00125)
